Glutamate metabolism in Brevibacterium mcbrellneri ATCC 49030
Subsystem of EMBL GEMs Brevibacterium mcbrellneri ATCC 49030, a genome-scale metabolic model of Brevibacterium mcbrellneri ATCC 49030. It holds 3 reactions and 3 genes.
The model file names no subsystems; reactions are grouped by the subsystem or pathway that their identifiers have in BiGG, VMH, KEGG or MetaCyc, so a group may be only a fragment of its pathway.

1. Glutaminase, EC 6.3.5.5
   L-Glutamine + H2O → L-Glutamate + Ammonium  (cytosol)
   Genes: WP_005884924.1

2. Glutamate dehydrogenase  NAD, EC 1.4.1.4
   L-Glutamate + H2O + NAD+ → 2-Oxoglutarate + H+ + NADH + Ammonium  (cytosol)
   Genes: WP_005884490.1

3. Glutamate dehydrogenase (NADP), EC 1.4.1.4
   L-Glutamate + H2O + NADP+ ⇌ 2-Oxoglutarate + H+ + NADPH + Ammonium  (cytosol)
   Genes: WP_005885842.1